Lipid metabolism > lipid degradation > fatty acid degradation > core beta-oxidation > acyl CoA oxidase (ACX)
Vanilla planifolia, MapMan bin assignment (PLAZA 5.0)

Identifier: 5.7.3.2.1
Parent bin: Lipid metabolism > lipid degradation > fatty acid degradation > core beta-oxidation

Genes assigned to this bin (2):
- HPP92_027388
- HPP92_009241
